Organism: Marchantia polymorpha
Source: MapMan bin assignment (MapMan store resource 538)

Genes assigned to this bin (5):
mapoly0089s0050 mapoly0027s0111 mapoly0053s0108 mapoly0027s0112 mapoly0027s0108

MapMan bin: Phytohormone action > auxin > transport > polar auxin transport system > auxin transporter (PIN)
Identifier: 11.2.4.1.1
Parent bin: Phytohormone action > auxin > transport > polar auxin transport system
